Pathway: Folate biosynthesis - Neobacillus drentensis
KEGG pathway ndt00790
Organism: Neobacillus drentensis (Prokaryotes > Bacteria > Bacilli > Neobacillus)
Derived from the reference map by orthology, which does not show that the pathway is active here.
Class: Metabolism > Metabolism of cofactors and vitamins

## PreQ1 biosynthesis, GTP => 7-Aminomethyl-7-deazaguanine (module M00988, complete in this genome)
1) GTP => Formamidopyrimidine nucleoside triphosphate. GTP + H2O <=> Formamidopyrimidine nucleoside triphosphate (R00428, EC 3.5.4.16). Catalysed by GTP cyclohydrolase IA: folE (L1999_20610).
2) Formamidopyrimidine nucleoside triphosphate => 2,5-Diaminopyrimidine nucleoside triphosphate. Formamidopyrimidine nucleoside triphosphate + H2O <=> 2,5-Diaminopyrimidine nucleoside triphosphate + Formate (R05046, EC 3.5.4.16). Catalysed by GTP cyclohydrolase IA: folE.
3) 2,5-Diaminopyrimidine nucleoside triphosphate <=> 2,5-Diamino-6-(5'-triphosphoryl-3',4'-trihydroxy-2'-oxopentyl)-amino-4-oxopyrimidine (R05048, EC 3.5.4.16). Catalysed by GTP cyclohydrolase IA: folE.
4) 2,5-Diamino-6-(5'-triphosphoryl-3',4'-trihydroxy-2'-oxopentyl)-amino-4-oxopyrimidine => 7,8-Dihydroneopterin 3'-triphosphate. 7,8-Dihydroneopterin 3'-triphosphate + H2O <=> 2,5-Diamino-6-(5'-triphosphoryl-3',4'-trihydroxy-2'-oxopentyl)-amino-4-oxopyrimidine (R04639, EC 3.5.4.16). Catalysed by GTP cyclohydrolase IA: folE.
5) 7,8-Dihydroneopterin 3'-triphosphate => 6-Carboxy-5,6,7,8-tetrahydropterin. 7,8-Dihydroneopterin 3'-triphosphate + H2O <=> 6-Carboxy-5,6,7,8-tetrahydropterin + Acetaldehyde + Triphosphate (R09959, EC 4.1.2.50). Catalysed by 6-pyruvoyltetrahydropterin/6-carboxytetrahydropterin synthase: queD (L1999_16635).
6) 6-Carboxy-5,6,7,8-tetrahydropterin => 7-Carboxy-7-carbaguanine. 6-Carboxy-5,6,7,8-tetrahydropterin <=> 7-Carboxy-7-carbaguanine + Ammonia (R10002, EC 4.3.99.3). Catalysed by 7-carboxy-7-deazaguanine synthase: queE (L1999_16630).
7) 7-Carboxy-7-carbaguanine => 7-Cyano-7-carbaguanine. 2 ATP + Ammonia + 7-Carboxy-7-carbaguanine <=> 2 AMP + 2 Diphosphate + 7-Cyano-7-carbaguanine (R09978, EC 6.3.4.20). Catalysed by 7-cyano-7-deazaguanine synthase: queC (L1999_16640).
8) 7-Cyano-7-carbaguanine => 7-Aminomethyl-7-carbaguanine. 7-Aminomethyl-7-carbaguanine + 2 NADP+ <=> 7-Cyano-7-carbaguanine + 2 NADPH + 2 H+ (R07605, EC 1.7.1.13). Catalysed by 7-cyano-7-deazaguanine reductase: queF (L1999_02840).

## Molybdenum cofactor biosynthesis, GTP => molybdenum cofactor (module M00880, complete in this genome)
1) GTP => (8S)-3',8-Cyclo-7,8-dihydroguanosine 5'-triphosphate. GTP + S-Adenosyl-L-methionine + Reduced acceptor <=> (8S)-3',8-Cyclo-7,8-dihydroguanosine 5'-triphosphate + 5'-Deoxyadenosine + L-Methionine + Acceptor (R09394, EC 4.1.99.22). Catalysed by GTP 3',8-cyclase: moaA (L1999_06220).
2) (8S)-3',8-Cyclo-7,8-dihydroguanosine 5'-triphosphate => Precursor Z. (8S)-3',8-Cyclo-7,8-dihydroguanosine 5'-triphosphate + H2O <=> Precursor Z + Diphosphate (R11372, EC 4.6.1.17). Catalysed by cyclic pyranopterin monophosphate synthase: moaC (L1999_01420).
3) Precursor Z => Molybdopterin. Precursor Z + 2 Thiocarboxy-[sulfur-carrier protein] <=> Molybdopterin + 2 Sulfur-carrier protein (R09395, EC 2.8.1.12). Catalysed by molybdopterin synthase catalytic subunit: L1999_28810.
4) Molybdopterin => Adenylated molybdopterin. ATP + Molybdopterin <=> Diphosphate + Adenylated molybdopterin (R09726, EC 2.7.7.75). Catalysed by molybdopterin adenylyltransferase: L1999_23155.
5) Adenylated molybdopterin => Molybdoenzyme molybdenum cofactor. Adenylated molybdopterin + Molybdate <=> Molybdoenzyme molybdenum cofactor + AMP + H2O (R09735, EC 2.10.1.1). Catalysed by molybdopterin molybdotransferase: L1999_06230, L1999_28815, L1999_28820.

## Tetrahydrofolate biosynthesis, GTP => THF (module M00126, partly present)
1) GTP => Formamidopyrimidine nucleoside triphosphate. Reaction R00428 (folE), as in step 1 of module M00988.
2) Formamidopyrimidine nucleoside triphosphate => 2,5-Diaminopyrimidine nucleoside triphosphate. Reaction R05046 (folE), as in step 2 of module M00988.
3) 2,5-Diaminopyrimidine nucleoside triphosphate => 2,5-Diamino-6-(5'-triphosphoryl-3',4'-trihydroxy-2'-oxopentyl)-amino-4-oxopyrimidine. Reaction R05048 (folE), as in step 3 of module M00988.
4) 2,5-Diamino-6-(5'-triphosphoryl-3',4'-trihydroxy-2'-oxopentyl)-amino-4-oxopyrimidine => 7,8-Dihydroneopterin 3'-triphosphate. Reaction R04639 (folE), as in step 4 of module M00988.
5) 7,8-Dihydroneopterin 3'-triphosphate => Dihydroneopterin phosphate. Reaction R04638. No gene is listed for this step.
6) Dihydroneopterin phosphate => 7,8-Dihydroneopterin. Reaction R04621. No gene is listed for this step.
7) 7,8-Dihydroneopterin => 6-(Hydroxymethyl)-7,8-dihydropterin. 7,8-Dihydroneopterin <=> Glycolaldehyde + 6-(Hydroxymethyl)-7,8-dihydropterin (R03504, EC 4.1.2.25). Catalysed by 7,8-dihydroneopterin aldolase/epimerase/oxygenase: folB (L1999_00415).
8) 6-(Hydroxymethyl)-7,8-dihydropterin => 6-Hydroxymethyl-7,8-dihydropterin diphosphate. ATP + 6-(Hydroxymethyl)-7,8-dihydropterin <=> AMP + 6-Hydroxymethyl-7,8-dihydropterin diphosphate (R03503, EC 2.7.6.3). Catalysed by 2-amino-4-hydroxy-6-hydroxymethyldihydropteridine diphosphokinase: folK (L1999_00420).
9) From the product of step 7: 6-(Hydroxymethyl)-7,8-dihydropterin => Dihydropteroate. 6-(Hydroxymethyl)-7,8-dihydropterin + 4-Aminobenzoate <=> Dihydropteroate + H2O (R03066, EC 2.5.1.15). Catalysed by dihydropteroate synthase: folP (L1999_00410).
10) From the product of step 8: 6-Hydroxymethyl-7,8-dihydropterin diphosphate => Dihydropteroate. 6-Hydroxymethyl-7,8-dihydropterin diphosphate + 4-Aminobenzoate <=> Diphosphate + Dihydropteroate (R03067, EC 2.5.1.15). Catalysed by dihydropteroate synthase: folP.
11) Dihydropteroate => Dihydrofolate. ATP + Dihydropteroate + L-Glutamate <=> ADP + Orthophosphate + Dihydrofolate (R02237, EC 6.3.2.12, 6.3.2.17). Catalysed by dihydrofolate synthase / folylpolyglutamate synthase: L1999_22550.
12) Dihydrofolate <=> Tetrahydrofolate. Tetrahydrofolate + NAD+ <=> Dihydrofolate + NADH + H+ (R00936, EC 1.5.1.3). Catalysed by dihydrofolate reductase: L1999_19795. Alternatively: Tetrahydrofolate + NADP+ <=> Dihydrofolate + NADPH + H+ (R00939, EC 1.5.1.3). Catalysed by dihydrofolate reductase: L1999_19795.

## Further reactions
* GTP => 2,5-Diamino-6-(5-phospho-D-ribosylamino)pyrimidin-4(3H)-one. GTP + 4 H2O <=> Formate + 2,5-Diamino-6-(5-phospho-D-ribosylamino)pyrimidin-4(3H)-one + 2 Orthophosphate (R00425, EC 3.5.4.25). Catalysed by GTP cyclohydrolase II: L1999_18625, L1999_03605.
* 7,8-Dihydroneopterin 3'-triphosphate => 6-Pyruvoyltetrahydropterin. 7,8-Dihydroneopterin 3'-triphosphate <=> 6-Pyruvoyltetrahydropterin + Triphosphate (R04286, EC 4.2.3.12). Catalysed by 6-pyruvoyltetrahydropterin/6-carboxytetrahydropterin synthase: queD.
* 7,8-Dihydroneopterin => 7,8-Dihydroxanthopterin. 7,8-Dihydroneopterin + Oxygen <=> 7,8-Dihydroxanthopterin + Formate + Glycolaldehyde (R11037, EC 1.13.11.81). Catalysed by 7,8-dihydroneopterin aldolase/epimerase/oxygenase: folB.
* 7,8-Dihydroneopterin <=> 7,8-Dihydromonapterin (R11073, EC 5.1.99.8). Catalysed by 7,8-dihydroneopterin aldolase/epimerase/oxygenase: folB.
* Dihydrofolate <=> Folate. Dihydrofolate + NAD+ <=> Folate + NADH + H+ (R02235, EC 1.5.1.3). Catalysed by dihydrofolate reductase: L1999_19795.
* Folate => Tetrahydrofolate. Tetrahydrofolate + 2 NAD+ <=> Folate + 2 NADH + 2 H+ (R00937, EC 1.5.1.3). Catalysed by dihydrofolate reductase: L1999_19795.
* Tetrahydrofolate <=> THF-L-glutamate. ATP + Tetrahydrofolate + L-Glutamate <=> ADP + Orthophosphate + THF-L-glutamate (R00942, EC 6.3.2.17). Catalysed by dihydrofolate synthase / folylpolyglutamate synthase: L1999_22550.
* Folate => Tetrahydrofolate. Tetrahydrofolate + 2 NADP+ <=> Folate + 2 NADPH + 2 H+ (R00940, EC 1.5.1.3). Catalysed by dihydrofolate reductase: L1999_19795.
* Dihydrofolate <=> Folate. Dihydrofolate + NADP+ <=> Folate + NADPH + H+ (R02236, EC 1.5.1.3). Catalysed by dihydrofolate reductase: L1999_19795.
* 4a-Hydroxytetrahydrobiopterin => Dihydrobiopterin. 4a-Hydroxytetrahydrobiopterin <=> Dihydrobiopterin + H2O (R04734, EC 4.2.1.96). Catalysed by 4a-hydroxytetrahydrobiopterin dehydratase: L1999_22870.
* 7,8-Dihydrobiopterin => Tetrahydrobiopterin. Tetrahydrobiopterin + NADP+ <=> 7,8-Dihydrobiopterin + NADPH + H+ (R11765, EC 1.5.1.3). Catalysed by dihydrofolate reductase: L1999_19795.
* Molybdoenzyme molybdenum cofactor => Cytidylyl molybdenum cofactor. Molybdoenzyme molybdenum cofactor + CTP <=> Cytidylyl molybdenum cofactor + Diphosphate (R11582, EC 2.7.7.76). Catalysed by molybdenum cofactor cytidylyltransferase: L1999_04935.
* Chorismate => 4-Amino-4-deoxychorismate. Chorismate + L-Glutamine <=> 4-Amino-4-deoxychorismate + L-Glutamate (R01716, EC 2.6.1.85). Catalysed by para-aminobenzoate synthetase / 4-amino-4-deoxychorismate lyase: pabB (L1999_11110).
* 4-Amino-4-deoxychorismate => 4-Aminobenzoate. 4-Amino-4-deoxychorismate <=> 4-Aminobenzoate + Pyruvate (R05553, EC 4.1.3.38). Catalysed by para-aminobenzoate synthetase / 4-amino-4-deoxychorismate lyase: pabB.
* THF-polyglutamate <=> THF-polyglutamate. ATP + THF-polyglutamate(n) + L-Glutamate <=> ADP + Orthophosphate + THF-polyglutamate(n+1) (R04241, EC 6.3.2.17). Catalysed by dihydrofolate synthase / folylpolyglutamate synthase: L1999_22550.

## Compounds on the reference map, across all species
GTP; Tetrahydrofolate; 5-Phospho-alpha-D-ribose 1-diphosphate; 4-Hydroxybenzoate; Chorismate; Glycolaldehyde; Dihydrobiopterin; Tetrahydrobiopterin; Dihydrofolate; Folate; 4-Aminobenzoate; Sepiapterin; Dihydropteroate; 5,6,7,8-Tetrahydromethanopterin; 6-(Hydroxymethyl)-7,8-dihydropterin; 2,5-Diamino-6-(5-phospho-D-ribosylamino)pyrimidin-4(3H)-one; Pyrimidodiazepine; 7,8-Dihydrobiopterin; THF-polyglutamate; 6-Pyruvoyltetrahydropterin; 6-Lactoyl-5,6,7,8-tetrahydropterin; 6-Hydroxymethyl-7,8-dihydropterin diphosphate; 7,8-Dihydroneopterin; 7,8-Dihydroneopterin 3'-triphosphate; Formamidopyrimidine nucleoside triphosphate; 2,5-Diaminopyrimidine nucleoside triphosphate; Molybdopterin; Dihydroneopterin phosphate; Neopterin; 7,8-Dihydromethanopterin; 2,5-Diamino-6-(5'-triphosphoryl-3',4'-trihydroxy-2'-oxopentyl)-amino-4-oxopyrimidine; Biopterin; THF-L-glutamate; 4-Amino-4-deoxychorismate; 4a-Hydroxytetrahydrobiopterin; 7-Cyano-7-carbaguanine; 7-Aminomethyl-7-carbaguanine; Molybdoenzyme molybdenum cofactor; Precursor Z; Tetrahydrosarcinapterin; Adenylated molybdopterin; Guanylyl molybdenum cofactor; 6-Carboxy-5,6,7,8-tetrahydropterin; 7-Carboxy-7-carbaguanine; L-threo-Tetrahydrobiopterin; 4-(beta-D-Ribofuranosyl)aniline 5'-phosphate; N-[(7,8-Dihydropterin-6-yl)methyl]-4-(beta-D-ribofuranosyl)aniline 5'-phosphate; 7,8-Dihydroneopterin 2'-phosphate; 7,8-Dihydroneopterin 2',3'-cyclic phosphate; 5,6,7,8-Tetrahydromonapterin; 7,8-Dihydromonapterin; 7,8-Dihydroxanthopterin; 7,8-Dihydromonapterin 3'-triphosphate; 4-(beta-D-Ribofuranosyl)phenol 5'-phosphate; (8S)-3',8-Cyclo-7,8-dihydroguanosine 5'-triphosphate; Cytidylyl molybdenum cofactor; Thio-molybdenum cofactor; 6-(1'-Hydroxy-2'-oxopropyl)-tetrahydropterin

## Modules complete in this genome
* Molybdenum cofactor biosynthesis, GTP => molybdenum cofactor (M00880)
* PreQ1 biosynthesis, GTP => 7-Aminomethyl-7-deazaguanine (M00988)

## Related pathways
* Purine metabolism; Benzoate degradation; Phenylalanine, tyrosine and tryptophan biosynthesis; One carbon pool by folate; Methane metabolism
